A KEGG organism pathway
Organism: Opitutus terrae (Prokaryotes > Bacteria > Verrucomicrobiota > Opitutus)
Derived from the reference map by orthology, which does not show that the pathway is active here.

Reactions:
- L-Glutamate => L-Glutamyl 5-phosphate. ATP + L-Glutamate <=> ADP + L-Glutamyl 5-phosphate (R00239, EC 2.7.2.11). Catalysed by glutamate 5-kinase: Oter_4153.
- L-Glutamyl 5-phosphate => L-Glutamate 5-semialdehyde. L-Glutamate 5-semialdehyde + Orthophosphate + NADP+ <=> L-Glutamyl 5-phosphate + NADPH + H+ (R03313, EC 1.2.1.41). Catalysed by glutamate-5-semialdehyde dehydrogenase: Oter_0083.

Name of this pathway: Carbapenem biosynthesis - Opitutus terrae
KEGG pathway ote00332
Class: Metabolism > Biosynthesis of other secondary metabolites
